Cytoskeleton organisation > microtubular network > Kinesin microtubule-based motor protein activities > motor protein (Kinesin-1)
Asparagus officinalis, MapMan bin assignment (PLAZA 5.0)

Identifier: 20.1.3.1
Parent bin: Cytoskeleton organisation > microtubular network > Kinesin microtubule-based motor protein activities

Genes assigned to this bin (1):
- evm.TU.AsparagusV1_07.2742.V1.1
